One subsystem of Aeromonas_bestiarum_S19_bc19_testmultiplegenomes (TheMEMOLab/SalmonMicrobialGenomeAtlas_SMGA), a genome-scale metabolic model of Aeromonas bestiarum: 8 reactions and 12 genes.
The model file names no subsystems; reactions are grouped by the subsystem or pathway that their identifiers have in BiGG, VMH, KEGG or MetaCyc, so a group may be only a fragment of its pathway.

- UDPglucose <=> UDPgalactose in the cytosol. UDP glucose 4 epimerase (EC 5.1.3.2), encoded by Aeromonas_bestiarum_S19_bc19__testmultiplegenomes.RAST.CDS.2871 or Aeromonas_bestiarum_S19_bc19__testmultiplegenomes.RAST.CDS.1511 or Aeromonas_bestiarum_S19_bc19__testmultiplegenomes.RAST.CDS.3349.
- UDPglucose + Alpha-D-Galactose 1-phosphate <=> D-Glucose 1-phosphate + UDPgalactose in the cytosol. UDP glucose alpha D galactose 1 phosphate uridylyltransferase (EC 2.7.7.12), encoded by Aeromonas_bestiarum_S19_bc19__testmultiplegenomes.RAST.CDS.1512.
- ATP + D-Galactose => H+ + ADP + Alpha-D-Galactose 1-phosphate in the cytosol. ATP D galactose 1 phosphotransferase (EC 2.7.1.6), encoded by Aeromonas_bestiarum_S19_bc19__testmultiplegenomes.RAST.CDS.1513.
- UTP + Alpha-D-Galactose 1-phosphate => Diphosphate + UDPgalactose in the cytosol. UTP alpha D galactose 1 phosphate uridylyltransferase (EC 2.7.7.10), encoded by Aeromonas_bestiarum_S19_bc19__testmultiplegenomes.RAST.CDS.1512.
- ATP + D-Tagatose 6-phosphate <=> H+ + ADP + D-Tagatose 1,6-biphosphate in the cytosol. ATP D tagatose 6 phosphate 1 phosphotransferase (EC 2.7.1.11, 2.7.1.144, 2.7.1.56), encoded by Aeromonas_bestiarum_S19_bc19__testmultiplegenomes.RAST.CDS.4204.
- D-Tagatose 1,6-biphosphate <=> Dihydroxyacetone phosphate + Glyceraldehyde 3-phosphate in the cytosol. D tagatose 1 6 bisphosphate D glyceraldehyde 3 phosphate lyase glycerone phosphate forming (EC 4.1.2.40), encoded by Aeromonas_bestiarum_S19_bc19__testmultiplegenomes.RAST.CDS.908 or Aeromonas_bestiarum_S19_bc19__testmultiplegenomes.RAST.CDS.901.
- H2O + N Acetyl D galactosamine 6 phosphate C8H16NO9P <=> Acetate + D Galactosamine 6 phosphate C6H14NO8P in the cytosol. N acetyl D galactosamine 6 phosphate amidohydrolase (EC 3.5.1.25), encoded by Aeromonas_bestiarum_S19_bc19__testmultiplegenomes.RAST.CDS.261 or Aeromonas_bestiarum_S19_bc19__testmultiplegenomes.RAST.CDS.907.
- nprsphis + Galactitol <=> Galactitol 1-phosphate + phis in the cytosol. Protein Npai phosphohistidine sugar Npai phosphotransferase (EC 2.7.1.69), encoded by Aeromonas_bestiarum_S19_bc19__testmultiplegenomes.RAST.CDS.1830 or Aeromonas_bestiarum_S19_bc19__testmultiplegenomes.RAST.CDS.1831.

Genes: Aeromonas_bestiarum_S19_bc19__testmultiplegenomes.RAST.CDS.2871, Aeromonas_bestiarum_S19_bc19__testmultiplegenomes.RAST.CDS.1511, Aeromonas_bestiarum_S19_bc19__testmultiplegenomes.RAST.CDS.3349, Aeromonas_bestiarum_S19_bc19__testmultiplegenomes.RAST.CDS.1512, Aeromonas_bestiarum_S19_bc19__testmultiplegenomes.RAST.CDS.908, Aeromonas_bestiarum_S19_bc19__testmultiplegenomes.RAST.CDS.901, Aeromonas_bestiarum_S19_bc19__testmultiplegenomes.RAST.CDS.1513, Aeromonas_bestiarum_S19_bc19__testmultiplegenomes.RAST.CDS.4204, Aeromonas_bestiarum_S19_bc19__testmultiplegenomes.RAST.CDS.261, Aeromonas_bestiarum_S19_bc19__testmultiplegenomes.RAST.CDS.907, Aeromonas_bestiarum_S19_bc19__testmultiplegenomes.RAST.CDS.1830, Aeromonas_bestiarum_S19_bc19__testmultiplegenomes.RAST.CDS.1831

Subsystem: Galactose metabolism